EMBL GEMs Ensifer sojae CCBAU 05684: Carbohydrates and related molecules
Organism: Ensifer sojae CCBAU 05684
10 reactions and 7 genes.
The model file names no subsystems; reactions are grouped by the subsystem or pathway that their identifiers have in BiGG, VMH, KEGG or MetaCyc, so a group may be only a fragment of its pathway.

- H2O + Nicotinamide adenine dinucleotide + Propanal => 2 H+ + Nicotinamide adenine dinucleotide - reduced + Propionate (n-C3:0) in the cytosol. Aldehyde dehydrogenase  propanal  NAD, encoded by WP_034855218.1.
- H2O + Nicotinamide adenine dinucleotide + Aminoacetaldehyde => Glycine + H+ + Nicotinamide adenine dinucleotide - reduced in the cytosol. Aldehyde dehydrogenase  aminoacetaldehyde  NAD, encoded by WP_034855218.1.
- H2O + Nicotinamide adenine dinucleotide + Hexanal => 2 H+ + Hexanoate (n-C6:0) + Nicotinamide adenine dinucleotide - reduced in the cytosol. Aldehyde dehydrogenase  hexanal  NAD (EC 1.2.1.3, 1.2.1.36, 1.2.1.48), encoded by WP_034855218.1.
- H2O + Formamide => Formate + Ammonium in the cytosol. FORAMD (EC 3.5.1.49), encoded by WP_034853374.1.
- 2 Glyoxylate + H+ => CO2 + 2 Hydroxy 3 oxopropanoate in the cytosol. Glyoxalate carboligase (EC 4.1.1.47), encoded by WP_034855336.1.
- (R)-Glycerate + Nicotinamide adenine dinucleotide <=> H+ + Nicotinamide adenine dinucleotide - reduced + 2 Hydroxy 3 oxopropanoate in the cytosol. 2 hydroxy 3 oxopropionate reductase  NAD (EC 1.1.1, 1.1.1.60), encoded by WP_034858336.1.
- ATP + 2-Inosose => ADP + Dihydroxyacetone phosphate + 2 H+ + Malonate semialdehyde in the cytosol. Inositol catabolic reactions  lumped, no gene assigned.
- 3 H2O + Alpha L Arabinan => 3 L-Arabinose in the extracellular space. Alpha N arabinofuranosidase, encoded by WP_034854198.1.
- 2 H2O + Dextrin => 2 D-Glucose in the cytosol. Maltodextrin glucosidase  dextrin, encoded by WP_034851869.1.
- H+ + L-tartrate => CO2 + (R)-Glycerate in the cytosol. Tartrate decarboxylase (EC 4.1.1.73), encoded by WP_034858010.1.